UDP-N-acetyl-alpha-D-glucosamine biosynthesis in Odocoileus virginianus

Class: Nucleotide-sugar biosynthesis. Proteins placed by automatic annotation (unreviewed entries).

Sub-pathway: N-acetyl-alpha-D-glucosamine 1-phosphate from alpha-D-glucosamine 6-phosphate (route I)
Step 1 of 2: glucosamine-phosphate N-acetyltransferase (EC 2.3.1.4). Genes: GNPNAT1 (A0A6J0XUY7)
  D-glucosamine 6-phosphate + acetyl-CoA = N-acetyl-D-glucosamine 6-phosphate + CoA + H(+) [RHEA:10292]
Step 2 of 2: phosphoacetylglucosamine mutase (EC 5.4.2.3). Genes: PGM3 (A0A6J0WA12)
  N-acetyl-alpha-D-glucosamine 1-phosphate = N-acetyl-D-glucosamine 6-phosphate [RHEA:23804]

Sub-pathway: alpha-D-glucosamine 6-phosphate from D-fructose 6-phosphate
Step 1 of 1: glucosamine-6-phosphate deaminase (EC 3.5.99.6). Genes: GNPDA2 (A0A6J0VJ57), LOC110139039 (A0A6J0XT08)
  alpha-D-glucosamine 6-phosphate + H2O = beta-D-fructose 6-phosphate + NH4(+) [RHEA:12172]
Step 1 of 1: glutamine--fructose-6-phosphate transaminase (isomerizing) (EC 2.6.1.16). Genes: GFPT1 (A0A6J0WD52), GFPT2 (A0A6J0ZAC1)
  D-fructose 6-phosphate + L-glutamine = D-glucosamine 6-phosphate + L-glutamate [RHEA:13237]
